One subsystem of EMBL GEMs Bacillus drentensis FJAT 10044, a genome-scale metabolic model of Bacillus drentensis FJAT 10044: 6 reactions and 9 genes.
The model file names no subsystems; reactions are grouped by the subsystem or pathway that their identifiers have in BiGG, VMH, KEGG or MetaCyc, so a group may be only a fragment of its pathway.

reaction | equation | compartment | EC | gene rule | PMID
Glycine hydroxymethyltransferase, reversible | L-Serine + 5,6,7,8-Tetrahydrofolate ⇌ Glycine + H2O + 5,10-Methylenetetrahydrofolate | cytosol | 2.1.2.1 | A6753_RS00940 [WP_066248652_1] or glyA [WP_066255311_1] | -
Glycine C-acetyltransferase | Acetyl-CoA + Glycine ⇌ L-2-Amino-3-oxobutanoate + CoA | cytosol | 2.3.1.37 | A6753_RS14455 [WP_066254758_1] | -
Phosphoglycerate dehydrogenase | 3-Phospho-D-glycerate + NAD+ → 3-Phosphohydroxypyruvate + H+ + NADH | cytosol | 1.1.1.95 | A6753_RS12570 [WP_066253832_1] | -
Phosphoserine transaminase | 3-Phosphohydroxypyruvate + L-Glutamate → 2-Oxoglutarate + O-Phospho-L-serine | cytosol | 2.6.1.52 | serC [WP_066256056_1] | -
D-serine deaminase | D-Serine → Ammonium + Pyruvate | cytosol | 4.3.1.18 | A6753_RS14325 [WP_066254678_1] | -
L-serine deaminase | L-Serine → Ammonium + Pyruvate | cytosol | 4.3.1.19 | ilvA [WP_066259625_1] or (sdaAB [WP_066252705_1] and sdaAA [WP_066252707_1]) | -

Subsystem: Glycine and Serine Metabolism